Adenosylcobalamin biosynthesis in Comamonas thiooxydans

Class: Cofactor biosynthesis. Proteins placed by automatic annotation (unreviewed entries).

Sub-pathway: cob(II)yrinate a,c-diamide from precorrin-2 (aerobic route)
Step 1 of 10: precorrin-2 C(20)-methyltransferase (EC 2.1.1.130). Genes: P608_23845 (A0A096EU51)
  precorrin-2 + S-adenosyl-L-methionine = precorrin-3A + S-adenosyl-L-homocysteine + H(+) [RHEA:16841]

Sub-pathway: adenosylcobalamin from cob(II)yrinate a,c-diamide
Step 2 of 7: corrinoid adenosyltransferase (EC 2.5.1.17). Genes: P608_23705 (A0A096DGP3)
  2 cob(II)alamin + reduced [electron-transfer flavoprotein] + 2 ATP = 2 adenosylcob(III)alamin + 2 triphosphate + oxidized [electron-transfer flavoprotein] + 3 H(+) [RHEA:28671]
  2 cob(II)yrinate a,c diamide + reduced [electron-transfer flavoprotein] + 2 ATP = 2 adenosylcob(III)yrinate a,c-diamide + 2 triphosphate + oxidized [electron-transfer flavoprotein] + 3 H(+) [RHEA:11528]
Step 5 of 7: adenosylcobinamide-phosphate guanylyltransferase (EC 2.7.7.62); adenosylcobinamide kinase (EC 2.7.1.156). Genes: P608_23685 (A0A0E3BMN8)
  adenosylcob(III)inamide phosphate + GTP + H(+) = adenosylcob(III)inamide-GDP + diphosphate [RHEA:22712]
  adenosylcob(III)inamide + ATP = adenosylcob(III)inamide phosphate + ADP + H(+) [RHEA:15769]
  adenosylcob(III)inamide + GTP = adenosylcob(III)inamide phosphate + GDP + H(+) [RHEA:15765]
Step 7 of 7: adenosylcobinamide-GDP ribazoletransferase (EC 2.7.8.26). Genes: cobS (P608_07580, A0A0E3C044)
  alpha-ribazole + adenosylcob(III)inamide-GDP = adenosylcob(III)alamin + GMP + H(+) [RHEA:16049]
  alpha-ribazole 5'-phosphate + adenosylcob(III)inamide-GDP = adenosylcob(III)alamin 5'-phosphate + GMP + H(+) [RHEA:23560]

Not placed at a step:
Other members. Genes: cobH (P608_23850, A0A096D4M5), cobQ (P608_23735, A0A0E3BMP6), P608_23820 (A0A0E3BMQ6), cobD (P608_23715, A0A0E3BNL0), P608_23835 (A0A0E3BQY1), P608_23830 (A0A0E3BUC6), cobD (P608_00435, A0A0E3C790), P608_23840 (A0A0E3CB88)
